# Oxidative phosphorylation - Methylorubrum populi
KEGG pathway mpo00190
Organism: Methylorubrum populi (Prokaryotes > Bacteria > Alphaproteobacteria > Methylorubrum)
Derived from the reference map by orthology, which does not show that the pathway is active here.
Class: Metabolism > Energy metabolism

## Reactions
* Succinate + Quinone => Fumarate + Hydroquinone. Quinone + Succinate <=> Hydroquinone + Fumarate (R02164, EC 1.3.5.1). Catalysed by succinate dehydrogenase flavoprotein subunit: Mpop_4278; succinate dehydrogenase iron-sulfur subunit: Mpop_4282; succinate dehydrogenase cytochrome b subunit: Mpop_4276; succinate dehydrogenase membrane anchor subunit: Mpop_4277.
* Ubiquinone + NADH + H+ => Ubiquinol + NAD+. Ubiquinone + NADH + H+ + 4 H+ <=> Ubiquinol + NAD+ + 4 H+ (R11945, EC 7.1.1.2). Catalysed by NADH-quinone oxidoreductase subunit A: Mpop_1019; NADH-quinone oxidoreductase subunit B: Mpop_1018; NADH-quinone oxidoreductase subunit C: Mpop_1017; NADH-quinone oxidoreductase subunit D: Mpop_1016; NADH-quinone oxidoreductase subunit E: Mpop_1015; NADH-quinone oxidoreductase subunit F: Mpop_1014; NADH-quinone oxidoreductase subunit G: Mpop_1013; NADH-quinone oxidoreductase subunit H: Mpop_1012, Mpop_2546; NADH-quinone oxidoreductase subunit I: Mpop_1011; NADH-quinone oxidoreductase subunit J: Mpop_1010; NADH-quinone oxidoreductase subunit K: Mpop_1009, Mpop_2548; NADH-quinone oxidoreductase subunit L: Mpop_1008, Mpop_2549; NADH-quinone oxidoreductase subunit M: Mpop_1007, Mpop_2550; NADH-quinone oxidoreductase subunit N: Mpop_1006, Mpop_2551; NAD(P)H-quinone oxidoreductase subunit 3: Mpop_2545.

## Other genes on the map
* Mpop_2763: FAD-dependent pyridine nucleotide-disulphide oxidoreductase [K03885; EC 1.6.5.9]
* Mpop_2470: ubiquinol-cytochrome c reductase, iron-sulfur subunit [K00411; EC 7.1.1.8]
* Mpop_2471: Cytochrome b/b6 domain [K00412]
* Mpop_2472: cytochrome c1 [K00413]
* Mpop_3457: protoheme IX farnesyltransferase [K02257; EC 2.5.1.141]
* Mpop_4851: cytochrome o ubiquinol oxidase subunit IV [K02300]
* Mpop_0027: caa(3)-type oxidase, subunit IV [K02277; EC 7.1.1.9]
* Mpop_0026: cytochrome c oxidase subunit III [K02276; EC 7.1.1.9]
* Mpop_3454: cytochrome c oxidase subunit III [K02276; EC 7.1.1.9]
* Mpop_0025: cytochrome c oxidase, subunit I [K02274; EC 7.1.1.9]
* Mpop_3458: cytochrome c oxidase, subunit I [K02274; EC 7.1.1.9]
* Mpop_0024: cytochrome c oxidase, subunit II [K02275; EC 7.1.1.9]
* Mpop_3459: cytochrome c oxidase, subunit II [K02275; EC 7.1.1.9]
* Mpop_3455: cytochrome c oxidase assembly protein CtaG/Cox11 [K02258]
* Mpop_1632: cytochrome oxidase assembly [K02259; EC 1.17.99.9]
* Mpop_4852: cytochrome o ubiquinol oxidase, subunit III [K02299]
* Mpop_4853: cytochrome o ubiquinol oxidase, subunit I [K02298; EC 7.1.1.3]
* Mpop_4854: ubiquinol oxidase, subunit II [K02297; EC 7.1.1.3]
* Mpop_1305: cytochrome bd ubiquinol oxidase subunit I [K00425; EC 7.1.1.7]
* Mpop_1931: cytochrome bd ubiquinol oxidase subunit I [K00425; EC 7.1.1.7]
* Mpop_5132: cytochrome bd ubiquinol oxidase subunit I [K00425; EC 7.1.1.7]
* Mpop_0675: cytochrome d ubiquinol oxidase, subunit II [K00426; EC 7.1.1.7]
* Mpop_1306: cytochrome d ubiquinol oxidase, subunit II [K00426; EC 7.1.1.7]
* Mpop_5131: cytochrome d ubiquinol oxidase, subunit II [K00426; EC 7.1.1.7]
* Mpop_1307: cyd operon protein YbgT [K00424; EC 7.1.1.7]
* Mpop_0420: cytochrome c class I [K08738]
* Mpop_0860: cytochrome c class I [K08738]
* Mpop_2962: cytochrome c class I [K08738]
* Mpop_1467: ATP synthase F1, alpha subunit [K02111; EC 7.1.2.2, 7.2.2.1]
* Mpop_1465: ATP synthase F1, beta subunit [K02112; EC 7.1.2.2, 7.2.2.1]
* Mpop_1466: ATP synthase F1, gamma subunit [K02115]
* Mpop_1468: ATP synthase F1, delta subunit [K02113]
* Mpop_1463: ATP synthase F1, epsilon subunit [K02114]
* Mpop_3370: ATP synthase F0, A subunit [K02108]
* Mpop_3367: H+transporting two-sector ATPase B/B' subunit [K02109]
* Mpop_3368: H+transporting two-sector ATPase B/B' subunit [K02109]
* Mpop_3369: ATP synthase F0, C subunit [K02110]
* Mpop_2036: Inorganic diphosphatase [K01507; EC 3.6.1.1]
* Mpop_2027: Polyphosphate kinase [K00937; EC 2.7.4.1]

## Modules complete in this genome
* Cytochrome bd ubiquinol oxidase (M00153)
* NADH:quinone oxidoreductase, prokaryotes (M00144)
* Succinate dehydrogenase, prokaryotes (M00149)
* Cytochrome bc1 complex respiratory unit (M00151)
* Cytochrome c oxidase, prokaryotes (M00155)
* Cytochrome o ubiquinol oxidase (M00417)
* F-type ATPase, prokaryotes and chloroplasts (M00157)
